A KEGG organism pathway
Organism: Cucurbita moschata (crookneck pumpkin) (Eukaryotes > Plants > Eudicots > Cucumber family)
Derived from the reference map by orthology, which does not show that the pathway is active here.

## Genes
111431062: SKP1-like protein 1A [K03094]
111435156: SKP1-like protein 1A [K03094]
111448479: SKP1-like protein 1A [K03094]
111454489: SKP1-like protein 1B [K03094]
111458404: S-phase kinase-associated protein 1-like [K03094]
111462785: SKP1-like protein 1B [K03094]
111460291: putative casein kinase II subunit beta-4 [K03115]
111431040: histone acetyltransferase HAC1-like isoform X1 [K04498; EC 2.3.1.48]
111442030: histone acetyltransferase HAC1-like [K04498; EC 2.3.1.48]
111430491: transcription factor-like protein DPB [K04683]
111447450: transcription factor-like protein DPB isoform X1 [K04683]
111451009: histone deacetylase 19-like isoform X1 [K06067; EC 3.5.1.98]
111430722: ubiquitin-conjugating enzyme E2 10 [K06689; EC 2.3.2.23]
111432010: ubiquitin-conjugating enzyme E2-17 kDa-like [K06689; EC 2.3.2.23]
111432341: ubiquitin-conjugating enzyme E2 28-like [K06689; EC 2.3.2.23]
111435208: ubiquitin-conjugating enzyme E2-17 kDa-like [K06689; EC 2.3.2.23]
111435797: ubiquitin-conjugating enzyme E2-17 kDa-like [K06689; EC 2.3.2.23]
111438420: ubiquitin-conjugating enzyme E2 5B-like [K06689; EC 2.3.2.23]
111439039: ubiquitin-conjugating enzyme E2 28-like [K06689; EC 2.3.2.23]
111448584: ubiquitin-conjugating enzyme E2 28 [K06689; EC 2.3.2.23]
111449783: ubiquitin-conjugating enzyme E2 10 isoform X1 [K06689; EC 2.3.2.23]
111451578: ubiquitin-conjugating enzyme E2-17 kDa-like [K06689; EC 2.3.2.23]
111453318: ubiquitin-conjugating enzyme E2 28-like [K06689; EC 2.3.2.23]
111455155: ubiquitin-conjugating enzyme E2 5B-like [K06689; EC 2.3.2.23]
111459671: ubiquitin-conjugating enzyme E2-17 kDa-like [K06689; EC 2.3.2.23]
111464331: ubiquitin-conjugating enzyme E2 E2-like [K06689; EC 2.3.2.23]
111463343: probable UDP-N-acetylglucosamine--peptide N-acetylglucosaminyltransferase SPINDLY [K09667; EC 2.4.1.255]
111433005: putative E3 ubiquitin-protein ligase RING1a isoform X1 [K10695; EC 2.3.2.27]
111433615: putative E3 ubiquitin-protein ligase RING1a isoform X1 [K10695; EC 2.3.2.27]
111434221: putative E3 ubiquitin-protein ligase RING1a [K10695; EC 2.3.2.27]
111448324: putative E3 ubiquitin-protein ligase RING1b isoform X1 [K10695; EC 2.3.2.27]
111451742: putative E3 ubiquitin-protein ligase RING1a [K10695; EC 2.3.2.27]
111435201: WD-40 repeat-containing protein MSI2-like [K10752]
111434802: [histone H3]-lysine27 N-trimethyltransferase EZH2 [K11430; EC 2.1.1.356]
111452363: [histone H3]-lysine27 N-trimethyltransferase EZH2 [K11430; EC 2.1.1.356]
111442622: polycomb protein EED [K11462]
111430561: protein TRANSPARENT TESTA GLABRA 1 [K11805]
111435197: WD repeat-containing protein LWD1 isoform X1 [K11805]
111442381: WD repeat-containing protein LWD1-like [K11805]
111441848: ubiquitin carboxyl-terminal hydrolase 12 [K11838; EC 3.4.19.12]
111446738: ubiquitin carboxyl-terminal hydrolase 12-like [K11838; EC 3.4.19.12]
111448457: ubiquitin carboxyl-terminal hydrolase 12-like isoform X1 [K11838; EC 3.4.19.12]
111459136: ubiquitin carboxyl-terminal hydrolase 13-like isoform X1 [K11838; EC 3.4.19.12]
111432028: ubiquitin carboxyl-terminal hydrolase 2 [K11844; EC 3.4.19.12]
111442615: ubiquitin carboxyl-terminal hydrolase 2-like isoform X1 [K11844; EC 3.4.19.12]
111437217: pre-rRNA-processing protein IPI1 [K14827]

This pathway is Polycomb repressive complex - Cucurbita moschata (crookneck pumpkin).
KEGG pathway cmos03083
Class: Genetic Information Processing > Chromosome
